Organism: Croceicoccus ponticola. Proteins placed by automatic annotation (unreviewed entries).

Other members. Genes: EKN06_12600 (A0A437GXB0)

Pathway: nitrate reduction (assimilation) (nitrogen metabolism) in Croceicoccus ponticola.
